A KEGG organism pathway
Organism: Chromobacterium phragmitis IIBBL 274-1 (Prokaryotes > Bacteria > Betaproteobacteria > Chromobacterium)
Projected from a reference pathway through KEGG orthologs, so not all of it need apply to this organism.

Reaction sequence 1:
1. Acetyl-CoA + Oxaloacetate <=> Citrate. Citrate + CoA <=> Acetyl-CoA + H2O + Oxaloacetate (R00351, EC 2.3.3.1, 2.3.3.5). Catalysed by citrate synthase: gltA (DK843_18360); 2-methylcitrate synthase: DK843_00535.
2. Citrate <=> Isocitrate. Citrate <=> cis-Aconitate + H2O (R01325, EC 4.2.1.3). Catalysed by aconitate hydratase: acnA (DK843_09405); aconitate hydratase 2 / 2-methylisocitrate dehydratase: acnB (DK843_02380). Then: Isocitrate <=> cis-Aconitate + H2O (R01900, EC 4.2.1.3). Catalysed by aconitate hydratase: acnA; aconitate hydratase 2 / 2-methylisocitrate dehydratase: acnB. Alternatively: Citrate <=> Isocitrate (R01324, EC 4.2.1.3). Catalysed by aconitate hydratase: acnA; aconitate hydratase 2 / 2-methylisocitrate dehydratase: acnB.
3. Isocitrate => 2-Oxoglutarate. Isocitrate + NADP+ <=> Oxalosuccinate + NADPH + H+ (R01899, EC 1.1.1.42). Catalysed by isocitrate dehydrogenase: DK843_08880. Then: Oxalosuccinate <=> 2-Oxoglutarate + CO2 (R00268, EC 1.1.1.42). Catalysed by isocitrate dehydrogenase: DK843_08880. Alternatively: Isocitrate + NADP+ <=> 2-Oxoglutarate + CO2 + NADPH + H+ (R00267, EC 1.1.1.42). Catalysed by isocitrate dehydrogenase: DK843_08880.
4. 2-Oxoglutarate + Enzyme N6-(lipoyl)lysine => [Dihydrolipoyllysine-residue succinyltransferase] S-succinyldihydrolipoyllysine. 2-Oxoglutarate + Thiamin diphosphate <=> 3-Carboxy-1-hydroxypropyl-ThPP + CO2 (R00621, EC 1.2.4.2). Catalysed by 2-oxoglutarate dehydrogenase E1 component: sucA (DK843_18365). Then: 3-Carboxy-1-hydroxypropyl-ThPP + Enzyme N6-(lipoyl)lysine <=> [Dihydrolipoyllysine-residue succinyltransferase] S-succinyldihydrolipoyllysine + Thiamin diphosphate (R03316, EC 1.2.4.2). Catalysed by 2-oxoglutarate dehydrogenase E1 component: sucA. Alternatively: 2-Oxoglutarate + Enzyme N6-(lipoyl)lysine <=> [Dihydrolipoyllysine-residue succinyltransferase] S-succinyldihydrolipoyllysine + CO2 (R01700, EC 1.2.4.2). Catalysed by 2-oxoglutarate dehydrogenase E1 component: sucA.
5. [Dihydrolipoyllysine-residue succinyltransferase] S-succinyldihydrolipoyllysine <=> Succinyl-CoA + Enzyme N6-(dihydrolipoyl)lysine. Succinyl-CoA + Enzyme N6-(dihydrolipoyl)lysine <=> CoA + [Dihydrolipoyllysine-residue succinyltransferase] S-succinyldihydrolipoyllysine (R02570, EC 2.3.1.61). Catalysed by 2-oxoglutarate dehydrogenase E2 component (dihydrolipoamide succinyltransferase): DK843_18370.
6. Enzyme N6-(dihydrolipoyl)lysine <=> Enzyme N6-(lipoyl)lysine. Enzyme N6-(dihydrolipoyl)lysine + NAD+ <=> Enzyme N6-(lipoyl)lysine + NADH + H+ (R07618, EC 1.8.1.4). Catalysed by dihydrolipoyl dehydrogenase: DK843_00430, lpdA (DK843_12230), lpdA (DK843_18380).
7. Succinyl-CoA <=> Succinate. ATP + Succinate + CoA <=> ADP + Orthophosphate + Succinyl-CoA (R00405, EC 6.2.1.5). Catalysed by succinyl-CoA synthetase alpha subunit: DK843_18395; succinyl-CoA synthetase beta subunit: DK843_18390.
8. Succinate <=> Fumarate. Quinone + Succinate <=> Hydroquinone + Fumarate (R02164, EC 1.3.5.1). Catalysed by succinate dehydrogenase flavoprotein subunit: sdhA (DK843_18345); succinate dehydrogenase iron-sulfur subunit: sdhB (DK843_18350); succinate dehydrogenase cytochrome b subunit: sdhC (DK843_18335); succinate dehydrogenase membrane anchor subunit: sdhD (DK843_18340); succinate dehydrogenase flavoprotein subunit: DK843_07250; succinate dehydrogenase iron-sulfur subunit: DK843_07245; succinate dehydrogenase subunit C: DK843_07240; succinate dehydrogenase subunit D: DK843_07235.
9. Fumarate <=> (S)-Malate. (S)-Malate <=> Fumarate + H2O (R01082, EC 4.2.1.2). Catalysed by fumarate hydratase, class I: DK843_07800; fumarate hydratase, class II: fumC (DK843_09410), fumC (DK843_18605).
10. (S)-Malate <=> Oxaloacetate. (S)-Malate + NAD+ <=> Oxaloacetate + NADH + H+ (R00342, EC 1.1.1.37). Catalysed by malate dehydrogenase: DK843_18325.

Reaction sequence 2:
1. Pyruvate + Thiamin diphosphate => 2-(alpha-Hydroxyethyl)thiamine diphosphate. Pyruvate + Thiamin diphosphate <=> 2-(alpha-Hydroxyethyl)thiamine diphosphate + CO2 (R00014, EC 1.2.4.1). Catalysed by pyruvate dehydrogenase E1 component: aceE (DK843_12240).
2. 2-(alpha-Hydroxyethyl)thiamine diphosphate + Enzyme N6-(lipoyl)lysine <=> [Dihydrolipoyllysine-residue acetyltransferase] S-acetyldihydrolipoyllysine + Thiamin diphosphate (R03270, EC 1.2.4.1). Catalysed by pyruvate dehydrogenase E1 component: aceE.
3. [Dihydrolipoyllysine-residue acetyltransferase] S-acetyldihydrolipoyllysine <=> Acetyl-CoA + Enzyme N6-(dihydrolipoyl)lysine. Acetyl-CoA + Enzyme N6-(dihydrolipoyl)lysine <=> CoA + [Dihydrolipoyllysine-residue acetyltransferase] S-acetyldihydrolipoyllysine (R02569, EC 2.3.1.12). Catalysed by pyruvate dehydrogenase E2 component (dihydrolipoyllysine-residue acetyltransferase): aceF (DK843_12235).
Alternative to steps 1-3: Pyruvate => Acetyl-CoA. Pyruvate + CoA + NAD+ <=> Acetyl-CoA + CO2 + NADH + H+ (R00209, EC 1.2.1.104). Catalysed by pyruvate dehydrogenase E1 component: aceE; dihydrolipoyl dehydrogenase: DK843_00430, lpdA; pyruvate dehydrogenase E2 component (dihydrolipoyllysine-residue acetyltransferase): aceF.
4. Enzyme N6-(dihydrolipoyl)lysine <=> Enzyme N6-(lipoyl)lysine. Reaction R07618 (DK843_00430, lpdA), as in step 6 of reaction sequence 1.

Compounds on the reference map, across all species:
Pyruvate; Acetyl-CoA; 2-Oxoglutarate; Oxaloacetate; Succinate; Thiamin diphosphate; Phosphoenolpyruvate; Succinyl-CoA; Fumarate; (S)-Malate; Citrate; Isocitrate; cis-Aconitate; 2-(alpha-Hydroxyethyl)thiamine diphosphate; Oxalosuccinate; 3-Carboxy-1-hydroxypropyl-ThPP; Enzyme N6-(lipoyl)lysine; Enzyme N6-(dihydrolipoyl)lysine; [Dihydrolipoyllysine-residue succinyltransferase] S-succinyldihydrolipoyllysine; [Dihydrolipoyllysine-residue acetyltransferase] S-acetyldihydrolipoyllysine

Name of this pathway: Citrate cycle (TCA cycle) - Chromobacterium phragmitis IIBBL 274-1
KEGG pathway chrb00020
Class: Metabolism > Carbohydrate metabolism

The citrate cycle (TCA cycle, Krebs cycle) is an important aerobic pathway for the final steps of the oxidation of carbohydrates and fatty acids. The cycle starts with acetyl-CoA, the activated form of acetate, derived from glycolysis and pyruvate oxidation for carbohydrates and from beta oxidation of fatty acids. The two-carbon acetyl group in acetyl-CoA is transferred to the four-carbon compound of oxaloacetate to form the six-carbon compound of citrate. In a series of reactions two carbons in citrate are oxidized to CO2 and the reaction pathway supplies NADH for use in the oxidative phosphorylation and other metabolic processes. The pathway also supplies important precursor metabolites including 2-oxoglutarate. At the end of the cycle the remaining four-carbon part is transformed back to oxaloacetate. According to the genome sequence data, many organisms seem to lack genes for the full cycle, but contain genes for specific segments.

Modules complete in this genome:
Citrate cycle, first carbon oxidation, oxaloacetate => 2-oxoglutarate (M00010)
Citrate cycle, second carbon oxidation, 2-oxoglutarate => oxaloacetate (M00011)
Citrate cycle (TCA cycle, Krebs cycle) (M00009)
Pyruvate oxidation, pyruvate => acetyl-CoA (M00307)
Methylcitrate cycle (M00982)

Related pathways:
Glycolysis / Gluconeogenesis; Ascorbate and aldarate metabolism; Fatty acid biosynthesis; Fatty acid degradation; Oxidative phosphorylation; Arginine biosynthesis; Alanine, aspartate and glutamate metabolism; Valine, leucine and isoleucine degradation; Tyrosine metabolism; D-Amino acid metabolism; Glyoxylate and dicarboxylate metabolism
